phaeogem Ectocarpus subulatus, a genome-scale metabolic model of Ectocarpus subulatus: subsystems with one or two reactions (part 1 of 11)

mannitol degradation II
1. mannitol:NAD+ 1-oxidoreductase (1.1.1.255-RXN)
   D-mannitol + NAD+ <-> aldehydo-D-mannose + NADH + H+  (cytosol)
   Genes: predicted_M_pyrifera_M_contig18791_7499_1_vs_scaffold989
2. D-mannose-6-phosphate aldose-ketose-isomerase (MANNPISOM-RXN)
   D-mannopyranose 6-phosphate <-> β-D-fructofuranose 6-phosphate  (cytosol)
   Genes: (EsuBft573_11) or (EsuBft909_7) or (EsuBft44_7) or (EsuBft573_9) or (EsuBft573_9 and EsuBft573_11 and EsuBft909_7 and EsuBft44_7) or (EsuBft44_8) or (EsuBft909_8)

2'-deoxymugineic acid phytosiderophore biosynthesis
1. 2'-deoxymugineic acid:NAD+ 3''-oxidoreductase (1.1.1.285-RXN)
   3''-deamino-3''-oxonicotianamine + NAD(P)H + H+ -> 2'-deoxymugineate + NAD(P)+  (cytosol)
   Genes: (EsuBft240_8) or (EsuBft240_7)
2. ATP:L-methione S-adenosyltransferase (S-ADENMETSYN-RXN)
   ATP + L-methionine + H2O -> S-adenosyl-L-methionine + phosphate + diphosphate  (cytosol)
   Genes: EsuBft45_36

L-carnitine degradation III
1. (S)-Malate:NADP+ oxidoreductase(oxaloacetate-decarboxylating) (1.1.1.39-RXN)
   (S)-malate + NAD+ -> NADH + pyruvate + CO2  (cytosol)
   Genes: (EsuBft789_5) or (EsuBft789_2) or (EsuBft71_6) or (EsuBft287_6) or (EsuBft789_6) or (EsuBft789_3) or (EsuBft789_4)

L-malate degradation II
1. (S)-Malate:NADP+ oxidoreductase(oxaloacetate-decarboxylating) (1.1.1.39-RXN)
   (S)-malate + NAD+ -> NADH + pyruvate + CO2  (cytosol)
   Genes: (EsuBft789_5) or (EsuBft789_2) or (EsuBft71_6) or (EsuBft287_6) or (EsuBft789_6) or (EsuBft789_3) or (EsuBft789_4)

glycerol-3-phosphate shuttle
1. sn-Glycerol-3-phosphate:NAD+ 2-oxidoreductase (1.1.1.8-RXN)
   glycerone phosphate + NADH + H+ -> NAD+ + sn-glycerol 3-phosphate  (cytosol)
   Genes: (EsuBft1858_5) or (EsuBft568_12) or (EsuBft628_11) or (EsuBft174_11) or (EsuBft628_11 and EsuBft628_12) or (EsuBft142_14) or (EsuBft628_12) or (EsuBft142_14 and EsuBft568_12) or (EsuBft142_13) or (EsuBft1008_3) or (EsuBft2733_3) or (EsuBft173_2) or (EsuBft1858_6) or (EsuBft142_16) or (EsuBft2733_2) or (EsuBft173_4) or (EsuBft173_5) or (EsuBft142_15) or (EsuBft173_3)
2. DL-glycerol 3-phosphate oxidase (misleading) (RXN-15745)
   an electron-transfer quinone + sn-glycerol 3-phosphate -> an electron-transfer quinol + glycerone phosphate  (cytosol)
   Genes: (EsuBft1008_3) or (EsuBft1568_2) or (EsuBft1858_5)

dehydro-D-arabinono-1,4-lactone biosynthesis
1. D-arabinono-1,4-lactone oxidase (1.1.3.37-RXN)
   D-arabinono-1,4-lactone + dioxygen -> dehydro-D-arabinono-1,4-lactone + hydrogen peroxide  (cytosol)
   Genes: (EsuBft1335_2) or (EsuBft936_13) or (EsuBft1335_4) or (EsuBft936_10) or (EsuBft936_14) or (EsuBft1335_3) or (EsuBft936_12) or (EsuBft936_11)

gamma-butyrobetaine degradation
1. 4-Trimethylammoniobutanoate,2-oxoglutarate:oxygen oxidoreductase (1.14.11.1-RXN)
   γ-butyrobetaine + 2-oxoglutarate + dioxygen -> L-carnitine + succinate + CO2  (cytosol)
   Genes: (EsuBft253_7) or (EsuBft1723_2 and EsuBft1723_3)

L-carnitine biosynthesis
1. 4-Trimethylammoniobutanoate,2-oxoglutarate:oxygen oxidoreductase (1.14.11.1-RXN)
   γ-butyrobetaine + 2-oxoglutarate + dioxygen -> L-carnitine + succinate + CO2  (cytosol)
   Genes: (EsuBft253_7) or (EsuBft1723_2 and EsuBft1723_3)
2. N6,N6,N6-Trimethyl-L-lysine,2-oxoglutarate:oxygen oxidoreductase (TRIMETHYLLYSINE-DIOXYGENASE-RXN)
   N6,N6,N6-trimethyl-L-lysine + 2-oxoglutarate + dioxygen -> 3-hydroxy-N6,N6,N6-trimethyl-L-lysine + succinate + CO2  (cytosol)
   Genes: (EsuBft52_29) or (EsuBft253_7) or (EsuBft1723_2 and EsuBft1723_3) or (EsuBft1723_2)

oleate biosynthesis II (animals and fungi)
1. Acyl-CoA desaturase (1.14.19.1-RXN)
   stearoyl-CoA + 2 a ferrocytochrome b5 + dioxygen + 2 H+ -> oleoyl-CoA + 2 a ferricytochrome b5 + 2 H2O  (cytosol)
   Genes: (EsuBft2023_5) or (EsuBft1580_10) or (EsuBft1388_2) or (EsuBft171_7) or (EsuBft2023_2) or (EsuBft198_9) or (EsuBft142_12 and EsuBft2023_2 and EsuBft2023_5) or (EsuBft198_10) or (EsuBft1580_11) or (EsuBft467_2) or (EsuBft198_11) or (EsuBft467_3) or (EsuBft1580_12)

gamma-linolenate biosynthesis II (animals)
1. Fatty acid 6-desaturase (1.14.19.3-RXN)
   linoleoyl-CoA + dioxygen + 2 a ferrocytochrome b5 + 2 H+ -> γ-linolenoyl-CoA + 2 H2O + 2 a ferricytochrome b5  (cytosol)
   Genes: EsuBft479_8

Spodoptera littoralis pheromone biosynthesis
1. n-tetradecanoyl-CoA, NADH:O2 oxidoreductase [11-(Z) desaturating] (1.14.99.32-RXN)
   myristoyl-CoA + 2 a ferrocytochrome b5 + dioxygen + 2 H+ -> (11Z)-tetradecenoyl-CoA + 2 a ferricytochrome b5 + 2 H2O  (cytosol)
   Genes: EsuBft479_8
2. palmitoyl-CoA Z11-desaturase (RXN-15112)
   palmitoyl-CoA + 2 a ferrocytochrome b5 + dioxygen + 2 H+ -> (11Z)-hexadecenoyl-CoA + 2 a ferricytochrome b5 + 2 H2O  (cytosol)
   Genes: EsuBft479_8

crepenynate biosynthesis
1. crepenynate synthase (1.14.99.33-RXN)
   dioxygen + 2 a ferrocytochrome b5 + 2 H+ + a [glycerolipid]-linoleate -> a [glycerolipid]-crepenynate + 2 a ferricytochrome b5 + 2 H2O  (cytosol)
   Genes: (EsuBft198_10) or (EsuBft5584_2) or (EsuBft198_9) or (EsuBft198_11) or (EsuBft1998_7) or (EsuBft217_7)

even iso-branched-chain fatty acid biosynthesis
1. L-Valine:2-oxoglutarate aminotransferase (BRANCHED-CHAINAMINOTRANSFERVAL-RXN)
   L-valine + 2-oxoglutarate <-> L-glutamate + 3-methyl-2-oxobutanoate  (cytosol)
   Genes: (EsuBft35_30) or (EsuBft35_28) or (EsuBft101_6) or (EsuBft35_33) or (EsuBft35_33 and EsuBft35_30) or (EsuBft35_29) or (EsuBft35_34)
2. 3-Methyl-2-oxobutanoate:NAD+ oxidoreductase (1.2.1.25-RXN)
   CoA + 3-methyl-2-oxobutanoate + NAD+ -> isobutanoyl-CoA + CO2 + NADH  (cytosol)
   Genes: EsuBft356_2

2,4-dinitrotoluene degradation
1. 2-methyl-3-oxopropanoate:NAD+ 3-oxidoreductase (CoA-propanoylating) (1.2.1.27-RXN)
   methylmalonate semialdehyde + CoA + NAD+ + H2O -> propanoyl-CoA + hydrogencarbonate + NADH + H+  (cytosol)
   Genes: (EsuBft531_16) or (EsuBft1215_4) or (EsuBft959_6) or (EsuBft1028_3 and EsuBft973_2 and EsuBft2718_3 and EsuBft450_14 and EsuBft1117_6 and EsuBft644_8) or (EsuBft2588_3)

phytochromobilin biosynthesis
1. RXN-17523
   protoheme + 3 dioxygen + 6 a reduced ferredoxin [iron-sulfur] cluster + 8 H+ -> (Z,Z)-biliverdin-IX α + Fe2+ + carbon monoxide + 6 an oxidized ferredoxin [iron-sulfur] cluster + 3 H2O  (cytosol)
   Genes: EsuBft607_7
2. (3Z)-phytochromobilin:ferredoxin oxidoreductase (1.3.7.4-RXN)
   (Z,Z)-biliverdin-IX α + 2 a reduced ferredoxin [iron-sulfur] cluster + 2 H+ -> (3Z)-phytochromobilin + 2 an oxidized ferredoxin [iron-sulfur] cluster  (cytosol)
   Genes: EsuBft266_5

butanol and isobutanol biosynthesis (engineered)
1. Aminoacetic acid:oxygen oxidoreductase (deaminating) (1.4.3.19-RXN)
   glycine + H2O + dioxygen -> glyoxylate + ammonium + hydrogen peroxide  (cytosol)
   Genes: EsuBft96_9
2. RXN-14986
   3-ethylmalate + NAD+ -> 2-oxovalerate + CO2 + NADH  (cytosol)
   Genes: (EsuBft89_10 and EsuBft4421_2) or (EsuBft4421_2) or (EsuBft89_10) or (EsuBft3078_3) or (EsuBft1251_3) or (EsuBft1251_2) or (EsuBft3078_2) or (EsuBft4346_2)

pyruvate fermentation to opines
1. N2-(D-1-carboxyethyl)-L-arginine:NADP+ oxidoreductase (1.5.1.11-RXN)
   L-arginine + pyruvate + NADH + H+ -> D-octopine + NAD+ + H2O  (cytosol)
   Genes: EsuBft1286_10 and EsuBft1286_11

assimilatory sulfate reduction I
1. 1.8.4.8-RXN
   3'-phosphoadenylyl-sulfate + a reduced thioredoxin -> adenosine 3',5'-bisphosphate + sulfite + an oxidized thioredoxin + 2 H+  (cytosol)
   Genes: EsuBft341_12
2. hydrogen-sulfide:NADP+ oxidoreductase (SULFITE-REDUCT-RXN)
   sulfite + 3 NADPH + 5 H+ -> hydrogen sulfide + 3 NADP+ + 3 H2O  (cytosol)
   Genes: (EsuBft540_2) or (EsuBft85_28)

ascorbate glutathione cycle
1. rxn02280 (RXN-3523)
   2 monodehydroascorbate radical -> L-ascorbate + dehydroascorbate + 2 H+  (cytosol)
2. Glutathione:dehydroascorbate oxidoreductase (1.8.5.1-RXN)
   dehydroascorbate + 2 glutathione -> L-ascorbate + glutathione disulfide  (cytosol)
   Genes: (EsuBft163_10) or (EsuBft391_11) or (EsuBft112_2) or (EsuBft4495_2) or (EsuBft391_12) or (EsuBft391_13)

1,3-beta-D-glucan biosynthesis
1. 13-BETA-GLUCAN-SYNTHASE-RXN
   UDP-α-D-glucose + a 1,3-β-D-glucan -> a 1,3-β-D-glucan + UDP  (cytosol)
   Genes: (EsuBft544_9 and EsuBft544_10) or (EsuBft248_7) or (EsuBft552_2 and EsuBft894_15 and EsuBft465_11 and EsuBft894_16) or (EsuBft544_10) or (EsuBft544_9) or (EsuBft465_11 and EsuBft894_16) or (EsuBft120_5) or (EsuBft894_15) or (EsuBft450_2) or (EsuBft450_3) or (EsuBft596_3) or (EsuBft596_2) or (EsuBft596_4)

fructose degradation
1. ATP:D-fructose-1-phosphate 6-phosphotransferase (1PFRUCTPHOSN-RXN)
   ATP + β-D-fructofuranose 1-phosphate -> H+ + ADP + β-D-fructofuranose 1,6-bisphosphate  (cytosol)
   Genes: EsuBft1556_12

phosphopantothenate biosynthesis III (archaebacteria)
1. RXN-15635
   5,10-methylene-tetrahydromethanopterin + 3-methyl-2-oxobutanoate + H2O -> 2-dehydropantoate + tetrahydromethanopterin  (cytosol)
   Genes: (EsuBft56_13) or (EsuBft151_16)
2. (R)-Pantoate:NADP+ 2-oxidoreductase (2-DEHYDROPANTOATE-REDUCT-RXN)
   2-dehydropantoate + NADPH + H+ -> NADP+ + (R)-pantoate  (cytosol)
   Genes: (EsuBft356_2) or (EsuBft1385_5) or (EsuBft902_5) or (EsuBft136_10)

3-methylbutanol biosynthesis (engineered)
1. 3-Carboxy-3-hydroxy-4-methylpentanoate 3-methyl-2-oxobutanoate-lyase (2-ISOPROPYLMALATESYN-RXN)
   acetyl-CoA + 3-methyl-2-oxobutanoate + H2O -> (2S)-2-isopropylmalate + CoA + H+  (cytosol)
   Genes: (EsuBft382_4) or (EsuBft240_19) or (EsuBft80_26) or (EsuBft382_5)
2. 2-Oxo-4-methyl-3-carboxypentanoate decarboxylation (RXN-7800)
   H+ + (2S)-2-isopropyl-3-oxosuccinate -> 4-methyl-2-oxopentanoate + CO2  (cytosol)

2-methylcitrate cycle II
1. 2-methylcitrate oxaloacetate-lyase (2-METHYLCITRATE-SYNTHASE-RXN)
   propanoyl-CoA + H2O + oxaloacetate <-> (2S,3S)-2-methylcitrate + CoA + H+  (cytosol)
   Genes: EsuBft204_31
2. (2S,3R)-3-Hydroxybutane-1,2,3-tricarboxylate pyruvate-lyase (METHYLISOCITRATE-LYASE-RXN)
   (2R,3S)-2-methylisocitrate <-> succinate + pyruvate  (cytosol)
   Genes: (EsuBft5191_2 and EsuBft717_11) or (EsuBft493_14)

2-methylcitrate cycle I
1. 2-methylcitrate oxaloacetate-lyase (2-METHYLCITRATE-SYNTHASE-RXN)
   propanoyl-CoA + H2O + oxaloacetate <-> (2S,3S)-2-methylcitrate + CoA + H+  (cytosol)
   Genes: EsuBft204_31
2. (2S,3R)-3-Hydroxybutane-1,2,3-tricarboxylate pyruvate-lyase (METHYLISOCITRATE-LYASE-RXN)
   (2R,3S)-2-methylisocitrate <-> succinate + pyruvate  (cytosol)
   Genes: (EsuBft5191_2 and EsuBft717_11) or (EsuBft493_14)

alkylnitronates degradation
1. nitronate monooxygenase (2-NITROPROPANE-DIOXYGENASE-RXN)
   aci-nitroethane + dioxygen + FMNH2 -> acetaldehyde + nitrite + H2O + FMN + 2 H+  (cytosol)
   Genes: EsuBft238_11
2. ammonium-hydroxide:NADP+ oxidoreductase (RXN0-6377)
   nitrite + 3 NAD(P)H + 5 H+ -> ammonium + 3 NAD(P)+ + 2 H2O  (cytosol)
   Genes: (EsuBft751_12) or (EsuBft916_3) or (EsuBft687_8) or (EsuBft72_27) or (EsuBft49_43) or (EsuBft72_28) or (EsuBft751_13)

ubiquinol-8 biosynthesis (eukaryotic)
1. 2-Octaprenyl-6-methoxy-benzoquinol methylase (2-OCTAPRENYL-METHOXY-BENZOQ-METH-RXN)
   S-adenosyl-L-methionine + 2-methoxy-6-all trans-octaprenyl-1,4-benzoquinol -> H+ + S-adenosyl-L-homocysteine + 6-methoxy-3-methyl-2-all-trans-octaprenyl-1,4-benzoquinol  (cytosol)
   Genes: EsuBft268_12
2. Hydroxybenzoate octaprenyltransferase (4OHBENZOATE-OCTAPRENYLTRANSFER-RXN)
   all-trans-octaprenyl diphosphate + 4-Hydroxybenzoate -> 4-hydroxy-3-octaprenylbenzoate + diphosphate  (cytosol)
   Genes: (EsuBft566_11 and EsuBft1982_2) or (EsuBft493_6) or (EsuBft566_11) or (EsuBft1982_2) or (EsuBft2910_4) or (EsuBft2910_2) or (EsuBft2236_2) or (EsuBft2910_3)

ubiquinol-8 biosynthesis (prokaryotic)
1. 2-Octaprenyl-6-methoxy-benzoquinol methylase (2-OCTAPRENYL-METHOXY-BENZOQ-METH-RXN)
   S-adenosyl-L-methionine + 2-methoxy-6-all trans-octaprenyl-1,4-benzoquinol -> H+ + S-adenosyl-L-homocysteine + 6-methoxy-3-methyl-2-all-trans-octaprenyl-1,4-benzoquinol  (cytosol)
   Genes: EsuBft268_12
2. Hydroxybenzoate octaprenyltransferase (4OHBENZOATE-OCTAPRENYLTRANSFER-RXN)
   all-trans-octaprenyl diphosphate + 4-Hydroxybenzoate -> 4-hydroxy-3-octaprenylbenzoate + diphosphate  (cytosol)
   Genes: (EsuBft566_11 and EsuBft1982_2) or (EsuBft493_6) or (EsuBft566_11) or (EsuBft1982_2) or (EsuBft2910_4) or (EsuBft2910_2) or (EsuBft2236_2) or (EsuBft2910_3)

cobalamin salvage (eukaryotic)
1. [methionine synthase] reductase (2.1.1.135-RXN)
   2 S-adenosyl-L-methionine + 2 cob(II)alamin-[methionine synthase] + NADPH -> 2 methylcob(III)alamin-[methionine synthase] + 2 S-adenosyl-L-homocysteine + NADP+ + H+  (cytosol)
   Genes: (EsuBft1369_7 and EsuBft1369_8) or (EsuBft2335_3 and EsuBft2335_4) or (EsuBft2335_2) or (EsuBft2335_3) or (EsuBft431_2)
2. RXN-19334
   2 cob(II)alamin-[corrinoid adenosyltranferase] + a [reduced flavoprotein] -> 2 H+ + 2 cob(I)alamin-[corrinoid adenosyltranferase] + an [oxidized flavoprotein]  (cytosol)

phosphatidylcholine biosynthesis V
1. LMTase (2.1.1.17-RXN)
   S-adenosyl-L-methionine + a phosphatidylethanolamine -> a phosphatidyl-N-methylethanolamine + S-adenosyl-L-homocysteine + H+  (cytosol)
   Genes: EsuBft186_15

mRNA capping II
1. S-adenosyl-L-methionine:mRNA (nucleoside-2'-O-)-methyltransferase (2.1.1.57-RXN)
   S-adenosyl-L-methionine + a 5'-(N7-methyl 5'-triphosphoguanosine)-(ribonucleotide)-[mRNA] -> a 5'-(N7-methyl 5'-triphosphoguanosine)-(2'-O-methyl-ribonucleotide)-[mRNA] + S-adenosyl-L-homocysteine + H+  (cytosol)
   Genes: (EsuBft815_7) or (EsuBft355_7)

cyclopropane fatty acid (CFA) biosynthesis
1. 2.1.1.79-RXN
   S-adenosyl-L-methionine + a [phospholipid] cis-olefinic fatty acid -> a [phospholipid] fatty acid containing cyclopropane + S-adenosyl-L-homocysteine + H+  (cytosol)
   Genes: EsuBft224_14

aucuparin biosynthesis
1. BIS (2.3.1.177-RXN)
   benzoyl-CoA + 3 malonyl-CoA + 3 H+ -> 3,5-dihydroxybiphenyl + 4 CoA + 4 CO2  (cytosol)
   Genes: (EsuBft88_49) or (EsuBft232_7 and EsuBft795_4) or (EsuBft232_7) or (EsuBft795_4) or (EsuBft88_49 and EsuBft232_7 and EsuBft795_4)

phosphatidylcholine biosynthesis VII
1. 1-acyl-sn-glycero-3-phosphocholine acyltransferase (2.3.1.23-RXN)
   an acyl-CoA + a 2-lysophosphatidylcholine <-> a phosphatidylcholine + CoA  (cytosol)
   Genes: (EsuBft533_5 and EsuBft525_22) or (EsuBft2451_5) or (EsuBft532_7) or (EsuBft1109_3)

wax esters biosynthesis II
1. Palmitate:CoA ligase (AMP-forming) (RXN-7904)
   a long-chain fatty acid + CoA + ATP -> a long-chain fatty acyl-CoA + diphosphate + AMP  (cytosol)
   Genes: (EsuBft1886_4) or (EsuBft144_20) or (EsuBft223_10) or (EsuBft437_25) or (EsuBft638_9) or (EsuBft3104_2) or (EsuBft3104_2 and EsuBft681_3) or (EsuBft966_5) or (EsuBft236_7) or (EsuBft966_2) or (EsuBft236_6) or (EsuBft966_4) or (EsuBft966_3) or (EsuBft3104_3)
2. acyl-CoA:long-chain-alcohol O-acyltransferase (2.3.1.75-RXN)
   a long-chain fatty acyl-CoA + a long-chain fatty alcohol -> CoA + a long-chain alcohol--long-chain acyl wax ester  (cytosol)
   Genes: (EsuBft651_6 and EsuBft651_5) or (EsuBft802_7) or (EsuBft651_6 and EsuBft1138_2 and EsuBft651_5 and EsuBft928_4) or (EsuBft928_4) or (EsuBft413_10)

wax esters biosynthesis I
1. acyl-CoA:long-chain-alcohol O-acyltransferase (2.3.1.75-RXN)
   a long-chain fatty acyl-CoA + a long-chain fatty alcohol -> CoA + a long-chain alcohol--long-chain acyl wax ester  (cytosol)
   Genes: (EsuBft651_6 and EsuBft651_5) or (EsuBft802_7) or (EsuBft651_6 and EsuBft1138_2 and EsuBft651_5 and EsuBft928_4) or (EsuBft928_4) or (EsuBft413_10)

phytochelatins biosynthesis
1. gamma-glutamylcysteine dipeptidyl transpeptidase (2.3.2.15-RXN)
   a phytochelatin + glutathione -> a phytochelatin + glycine  (cytosol)
   Genes: (EsuBft680_11) or (EsuBft169_26)

protein O-mannosylation I (yeast)
1. dolichol phosphomannose-protein mannosyltransferase (2.4.1.109-RXN)
   a dolichyl β-D-mannosyl phosphate + a [protein]-(L-serine/L-threonine) -> a dolichyl phosphate + a 3-O-(α-D-mannosyl)-(Ser/Thr)-[protein] + H+  (cytosol)
   Genes: (EsuBft948_4 and EsuBft948_5) or (EsuBft215_7) or (EsuBft697_12) or (EsuBft948_4)
2. GDP-Man:DolP mannosyltransferase (2.4.1.83-RXN)
   GDP-α-D-mannose + a dolichyl phosphate -> a dolichyl β-D-mannosyl phosphate + GDP  (cytosol)
   Genes: (EsuBft482_13) or (EsuBft482_14) or (EsuBft560_22)

protein O-mannosylation II (mammals, core M1 and core M2)
1. dolichol phosphomannose-protein mannosyltransferase (2.4.1.109-RXN)
   a dolichyl β-D-mannosyl phosphate + a [protein]-(L-serine/L-threonine) -> a dolichyl phosphate + a 3-O-(α-D-mannosyl)-(Ser/Thr)-[protein] + H+  (cytosol)
   Genes: (EsuBft948_4 and EsuBft948_5) or (EsuBft215_7) or (EsuBft697_12) or (EsuBft948_4)
2. GDP-Man:DolP mannosyltransferase (2.4.1.83-RXN)
   GDP-α-D-mannose + a dolichyl phosphate -> a dolichyl β-D-mannosyl phosphate + GDP  (cytosol)
   Genes: (EsuBft482_13) or (EsuBft482_14) or (EsuBft560_22)

mucin core 1 and core 2 O-glycosylation
1. UDP-galactose:glycoprotein-N-acetyl-D-galactosamine 3-beta-D-galactosyltransferase (2.4.1.122-RXN)
   UDP-α-D-galactose + a Tn antigen -> core 1 + UDP + H+  (cytosol)
   Genes: (EsuBft2598_2) or (EsuBft4358_2) or (EsuBft1318_3 and EsuBft1318_4 and EsuBft1133_9 and EsuBft1652_6 and EsuBft4358_2 and EsuBft1846_3) or (EsuBft804_8) or (EsuBft1318_3 and EsuBft1318_4 and EsuBft1133_9 and EsuBft830_8 and EsuBft1652_6 and EsuBft4358_2 and EsuBft1846_3) or (EsuBft1846_3) or (EsuBft1652_6) or (EsuBft1133_9) or (EsuBft1318_3) or (EsuBft830_8) or (EsuBft516_6) or (EsuBft1069_3) or (EsuBft1318_3 and EsuBft1318_4)
2. CMP-N-acetylneuraminate:beta-D-galactoside alpha-(2->3)-N-acetylneuraminyl-transferase (2.4.99.4-RXN)
   CMP-N-acetyl-β-neuraminate + core 1 -> a sialyl-T-antigen + CMP + H+  (cytosol)
   Genes: EsuBft462_9

glycosaminoglycan-protein linkage region biosynthesis
1. UDP-galactose:4-beta-D-galactosyl-O-beta-D-xylosylprotein 3-beta-D-galactosyltransferase (2.4.1.134-RXN)
   UDP-α-D-galactose + a 3-O-[β-D-galactosyl-(1→4)-β-D-xylosyl]-L-seryl-[protein] -> a 3-O-[β-D-galactosyl-(1→3)-β-D-galactosyl-(1→4)-β-D-xylosyl]-L-seryl-[protein] + UDP + H+  (cytosol)
   Genes: (EsuBft600_4) or (EsuBft226_3) or (EsuBft443_7 and EsuBft443_8) or (EsuBft127_21) or (EsuBft245_9) or (EsuBft443_8)
2. protein xylosyltransferase (2.4.2.26-RXN)
   UDP-α-D-xylose + a [protein]-L-serine -> a 3-O-(β-D-xylosyl)-L-seryl-[protein] + UDP + H+  (cytosol)
   Genes: (EsuBft258_22) or (EsuBft462_8) or (EsuBft1526_9 and EsuBft1526_8) or (EsuBft494_9) or (EsuBft299_14) or (EsuBft978_6) or (EsuBft1526_9) or (EsuBft857_6) or (EsuBft2287_2 and EsuBft2066_2 and EsuBft2878_3 and EsuBft3003_4 and EsuBft516_5 and EsuBft1725_3 and EsuBft1309_6) or (EsuBft1670_4) or (EsuBft1013_8) or (EsuBft978_6 and EsuBft299_14 and EsuBft462_8 and EsuBft494_9) or (EsuBft978_6 and EsuBft299_14 and EsuBft494_9) or (EsuBft2373_4) or (EsuBft93_5) or (EsuBft1076_3) or (EsuBft93_4) or (EsuBft93_2) or (EsuBft1868_3) or (EsuBft2373_6) or (EsuBft2373_5) or (EsuBft5788_2) or (EsuBft2373_3) or (EsuBft2373_2) or (EsuBft1076_4) or (EsuBft93_3)

protein N-glycosylation processing of mannoproteins (cis-Golgi, yeast)
1. glycolipid 1,6-alpha-mannosyltransferase (2.4.1.232-RXN)
   GDP-α-D-mannose + Man8(GlcNAc)2-[protein] (isomer 8A1,2,3B1,3) -> Man9GlcNAc2-[protein] (isomer 9A1,2,3,4B1,3) + GDP + H+  (cytosol)
   Genes: (EsuBft901_5) or (EsuBft1354_3) or (EsuBft596_5)

protein N-glycosylation processing of proteins targeted for retention in cellular organelles (cis-Golgi, yeast)
1. glycolipid 1,6-alpha-mannosyltransferase (2.4.1.232-RXN)
   GDP-α-D-mannose + Man8(GlcNAc)2-[protein] (isomer 8A1,2,3B1,3) -> Man9GlcNAc2-[protein] (isomer 9A1,2,3,4B1,3) + GDP + H+  (cytosol)
   Genes: (EsuBft901_5) or (EsuBft1354_3) or (EsuBft596_5)

ABH and Lewis epitopes biosynthesis from type 2 precursor disaccharide
1. GalT (2.4.1.38-RXN)
   UDP-α-D-galactose + an N-acetyl-β-D-glucosaminyl-R -> a type 2 histo-blood group antigen precursor disaccharide + H+ + UDP  (cytosol)
   Genes: (EsuBft541_12) or (EsuBft541_11) or (EsuBft541_13) or (EsuBft115_19)

homogalacturonan biosynthesis
1. UDP-D-galacturonate:1,4-alpha-poly-D-galacturonate (2.4.1.43-RXN)
   a homogalacturonan + UDP-α-D-galacturonate -> a homogalacturonan + UDP  (cytosol)
   Genes: (predicted_Ecto_sp12_S_contig235_13950_1_vs_scaffold43) or (predicted_Ecto_sp5_F_contig256_6700_1_vs_scaffold43) or (predicted_S_dermatodea_contig3220_8788_1_vs_scaffold43) or (predicted_C_linearis_contig2_4895_1_vs_scaffold43) or (predicted_E_siliculosus_1a_M_contig140_3219_1_vs_scaffold43) or (predicted_Ecto_sp12_S_contig2634_15967_1_vs_scaffold43) or (predicted_P_lacustris_contig2263_6748_1_vs_scaffold43) or (predicted_P_littoralis_Contig117_3_1_vs_scaffold43) or (predicted_Ec_19_002730_1_vs_scaffold43) or (predicted_Ecto_sp13_S_contig5259_15343_1_vs_scaffold43) or (predicted_M_clavaeformis_F_contig714_18133_1_vs_scaffold43) or (predicted_E_crouaniorum_2c_M_contig22_6487_1_vs_scaffold43) or (predicted_Ecto_sp9_F_contig1531_3519_1_vs_scaffold43) or (predicted_E_fasciculatus_M_contig448_13270_1_vs_scaffold43) or (predicted_Ecto_sp6_S_contig8_17022_1_vs_scaffold43) or (predicted_P_fluviatile_contig72_13849_1_vs_scaffold43)

stachyose biosynthesis
1. 1-alpha-D-Galactosyl-myo-inositol:sucrose (2.4.1.82-RXN)
   galactinol + sucrose -> myo-inositol + raffinose  (cytosol)
   Genes: (EsuBft111_13) or (EsuBft590_5) or (EsuBft590_5 and EsuBft111_13)

lychnose and isolychnose biosynthesis
1. 1-alpha-D-Galactosyl-myo-inositol:sucrose (2.4.1.82-RXN)
   galactinol + sucrose -> myo-inositol + raffinose  (cytosol)
   Genes: (EsuBft111_13) or (EsuBft590_5) or (EsuBft590_5 and EsuBft111_13)

stellariose and mediose biosynthesis
1. 1-alpha-D-Galactosyl-myo-inositol:sucrose (2.4.1.82-RXN)
   galactinol + sucrose -> myo-inositol + raffinose  (cytosol)
   Genes: (EsuBft111_13) or (EsuBft590_5) or (EsuBft590_5 and EsuBft111_13)

lycopadiene biosynthesis
1. Geranylgeranyl-diphosphate:geranylgeranyl-diphosphate (2.5.1.32-RXN)
   2 geranylgeranyl diphosphate -> diphosphate + prephytoene diphosphate  (cytosol)
   Genes: EsuBft49_23

neurosporene biosynthesis
1. Geranylgeranyl-diphosphate:geranylgeranyl-diphosphate (2.5.1.32-RXN)
   2 geranylgeranyl diphosphate -> diphosphate + prephytoene diphosphate  (cytosol)
   Genes: EsuBft49_23

plastoquinol-9 biosynthesis II
1. solanesyl-diphosphate:4-hydroxybenzoate nonaprenyltransferase (2.5.1.39-RXN)
   all-trans-nonaprenyl diphosphate + 4-Hydroxybenzoate -> 4-hydroxy-3-nonaprenylbenzoate + diphosphate  (cytosol)
   Genes: (EsuBft1982_2) or (EsuBft493_6) or (EsuBft566_11 and EsuBft1982_2) or (EsuBft566_11) or (EsuBft2910_4) or (EsuBft2910_2) or (EsuBft2236_2) or (EsuBft2910_3)
2. RXN-2762
   S-adenosyl-L-methionine + 2-methyl-6-all-trans-nonaprenyl-1,4-benzoquinol -> plastoquinol-9 + S-adenosyl-L-homocysteine + H+  (cytosol)
   Genes: (EsuBft981_2) or (EsuBft644_7)

CDP-archaeol biosynthesis
1. (S)-2,3-di-O-geranylgeranylglyceryl phosphate synthase (2.5.1.42-RXN)
   3-(O-geranylgeranyl)-sn-glycerol 1-phosphate + geranylgeranyl diphosphate -> 2,3-bis-O-(geranylgeranyl)-sn-glycerol 1-phosphate + diphosphate  (cytosol)
   Genes: EsuBft645_12

2-aminoethylphosphonate degradation II
1. phosphonoacetaldehyde transaminase (2.6.1.37-RXN)
   pyruvate + (2-aminoethyl)phosphonate <-> L-alanine + phosphonoacetaldehyde  (cytosol)
   Genes: EsuBft1740_4

2-aminoethylphosphonate degradation I
1. phosphonoacetaldehyde transaminase (2.6.1.37-RXN)
   pyruvate + (2-aminoethyl)phosphonate <-> L-alanine + phosphonoacetaldehyde  (cytosol)
   Genes: EsuBft1740_4

2-aminoethylphosphonate biosynthesis
1. phosphonoacetaldehyde transaminase (2.6.1.37-RXN)
   pyruvate + (2-aminoethyl)phosphonate <-> L-alanine + phosphonoacetaldehyde  (cytosol)
   Genes: EsuBft1740_4

L-homophenylalanine biosynthesis
1. L-Phenylalanine(L-histidine):pyruvate aminotransferase (2.6.1.58-RXN)
   L-phenylalanine + pyruvate <-> 3-phenyl-2-oxopropanoate + L-alanine  (cytosol)
   Genes: EsuBft591_8

tRNA splicing I
1. 2'-phospho-[ligated tRNA]:NAD+ phosphotransferase (2.7.1.160-RXN)
   a 2'-phospho-[ligated tRNA] + NAD+ -> a spliced tRNA + ADP ribose 1'',2''-cyclic phosphate + nicotinamide  (cytosol)
   Genes: (EsuBft2520_3) or (EsuBft298_2) or (EsuBft865_3) or (EsuBft731_2)
2. tRNA-intron endonuclease (3.1.27.9-RXN)
   a polycistronic tRNA precursor -> a 5'-half-tRNA molecule with a 2',3'-cyclic phosphate end + a 3'-half-tRNA molecule with a 5'-OH end + a tRNA intron with a 2',3'-cyclic phosphate and a 5'-hydroxyl terminus  (cytosol)
   Genes: (EsuBft2022_4) or (EsuBft52_2) or (EsuBft2022_5)

NAD biosynthesis III (from nicotinamide)
1. ATP:nicotinamide-nucleotide adenylyltransferase (2.7.7.1-RXN)
   H+ + β-nicotinamide D-ribonucleotide + ATP -> NAD+ + diphosphate  (cytosol)
   Genes: (EsuBft574_6) or (EsuBft682_8) or (EsuBft290_6) or (EsuBft132_16)

NAD salvage pathway IV (from nicotinamide riboside)
1. ATP:nicotinamide-nucleotide adenylyltransferase (2.7.7.1-RXN)
   H+ + β-nicotinamide D-ribonucleotide + ATP -> NAD+ + diphosphate  (cytosol)
   Genes: (EsuBft574_6) or (EsuBft682_8) or (EsuBft290_6) or (EsuBft132_16)

cell-surface glycoconjugate-linked phosphocholine biosynthesis
1. ATP:choline phosphotransferase (CHOLINE-KINASE-RXN)
   choline + ATP -> H+ + phosphocholine + ADP  (cytosol)
   Genes: (EsuBft617_7) or (EsuBft590_7) or (EsuBft36_15) or (EsuBft144_20) or (EsuBft602_15) or (EsuBft181_20)
2. CTP:choline-phosphate cytidylyltransferase (2.7.7.15-RXN)
   CTP + phosphocholine + H+ -> CDP-choline + diphosphate  (cytosol)
   Genes: (EsuBft1112_5) or (EsuBft458_17)

phosphatidylcholine biosynthesis II
1. CTP:choline-phosphate cytidylyltransferase (2.7.7.15-RXN)
   CTP + phosphocholine + H+ -> CDP-choline + diphosphate  (cytosol)
   Genes: (EsuBft1112_5) or (EsuBft458_17)
2. CDPcholine:1,2-diacylglycerol cholinephosphotransferase (RXN-5781)
   a 1,2-diacyl-sn-glycerol + CDP-choline <-> a phosphatidylcholine + CMP + H+  (cytosol)
   Genes: (EsuBft264_2) or (EsuBft932_8) or (EsuBft932_8 and EsuBft264_2) or (EsuBft415_22) or (EsuBft91_11)

GDP-L-fucose biosynthesis II (from L-fucose)
1. ATP:6-deoxy-L-galactose 1-phosphotransferase (FUCOKINASE-RXN)
   L-fucopyranose + ATP -> β-L-fucose 1-phosphate + ADP + H+  (cytosol)
   Genes: EsuBft95_15
2. GDP fucose pyrophosphorylase (2.7.7.30-RXN)
   β-L-fucose 1-phosphate + GTP + H+ -> GDP-β-L-fucose + diphosphate  (cytosol)
   Genes: EsuBft95_15

poly(ribitol phosphate) wall teichoic acid biosynthesis I (B. subtilis)
1. CTP:D-ribitol-5-phosphate cytidylyltransferase (2.7.7.40-RXN)
   CTP + D-ribitol 5-phosphate + H+ -> CDP-ribitol + diphosphate  (cytosol)
   Genes: EsuBft1138_11
2. UDP-N-acetyl-D-glucosamine 2-epimerase (UDPGLCNACEPIM-RXN)
   UDP-N-acetyl-α-D-glucosamine <-> UDP-N-acetyl-α-D-mannosamine  (cytosol)
   Genes: EsuBft437_17

alpha-dystroglycan glycosylation
1. CTP:D-ribitol-5-phosphate cytidylyltransferase (2.7.7.40-RXN)
   CTP + D-ribitol 5-phosphate + H+ -> CDP-ribitol + diphosphate  (cytosol)
   Genes: EsuBft1138_11

poly(ribitol phosphate) wall teichoic acid biosynthesis II (S. aureus)
1. CTP:D-ribitol-5-phosphate cytidylyltransferase (2.7.7.40-RXN)
   CTP + D-ribitol 5-phosphate + H+ -> CDP-ribitol + diphosphate  (cytosol)
   Genes: EsuBft1138_11
2. UDP-N-acetyl-D-glucosamine 2-epimerase (UDPGLCNACEPIM-RXN)
   UDP-N-acetyl-α-D-glucosamine <-> UDP-N-acetyl-α-D-mannosamine  (cytosol)
   Genes: EsuBft437_17

phosphatidylinositol biosynthesis II (eukaryotes)
1. 2.7.8.11-RXN
   a CDP-diacylglycerol + myo-inositol -> a 1-phosphatidyl-1D-myo-inositol + CMP + H+  (cytosol)
   Genes: (EsuBft819_12 and EsuBft1325_2) or (EsuBft819_12) or (EsuBft1325_2)

L-selenocysteine biosynthesis I (bacteria)
1. ATP:selenide, water phosphotransferase (2.7.9.3-RXN)
   H2O + selenide + ATP -> selenophosphate + phosphate + AMP  (cytosol)
   Genes: (EsuBft1641_3) or (EsuBft292_10)
2. RXN0-2161
   a tRNAsec + ATP + L-serine -> an L-seryl-[tRNAsec] + diphosphate + AMP  (cytosol)
   Genes: (EsuBft507_7) or (EsuBft1471_3) or (EsuBft1163_10) or (EsuBft346_4) or (EsuBft487_10) or (EsuBft147_19) or (EsuBft4667_2) or (EsuBft487_11)

nicotinate degradation III
1. 2,3-Dimethylmalate pyruvate-lyase (23-DIMETHYLMALATE-LYASE-RXN)
   (2R,3S)-2,3-dimethylmalate -> propanoate + pyruvate  (cytosol)
   Genes: predicted_C_okamuranus_09045_vs_scaffold67
2. 6-oxo-1,4,5,6-tetrahydronicotinate amidohydrolase (3.5.2.18-RXN)
   6-oxo-1,4,5,6-tetrahydronicotinate + 2 H2O -> (S)-2-formylglutarate + ammonium  (cytosol)
   Genes: EsuBft538_8 and EsuBft1033_5 and EsuBft136_16

anteiso-branched-chain fatty acid biosynthesis
1. L-Isoleucine:2-oxoglutarate aminotransferase (BRANCHED-CHAINAMINOTRANSFERILEU-RXN)
   L-isoleucine + 2-oxoglutarate <-> L-glutamate + (3S)-3-methyl-2-oxopentanoate  (cytosol)
   Genes: (EsuBft35_28) or (EsuBft101_6) or (EsuBft35_30) or (EsuBft35_33) or (EsuBft35_33 and EsuBft35_30) or (EsuBft35_29) or (EsuBft35_34)
2. (S)-3-methyl-2-oxopentanoate dehydrogenase (acylating) (2KETO-3METHYLVALERATE-RXN)
   (3S)-3-methyl-2-oxopentanoate + NAD+ + CoA <-> (2S)-2-methylbutanoyl-CoA + NADH + CO2  (cytosol)
   Genes: EsuBft356_2

odd iso-branched-chain fatty acid biosynthesis
1. L-Leucine:2-oxoglutarate aminotransferase (BRANCHED-CHAINAMINOTRANSFERLEU-RXN)
   L-leucine + 2-oxoglutarate <-> L-glutamate + 4-methyl-2-oxopentanoate  (cytosol)
   Genes: (EsuBft35_28) or (EsuBft101_6) or (EsuBft35_30) or (EsuBft35_33) or (EsuBft35_33 and EsuBft35_30) or (EsuBft35_29) or (EsuBft35_34)
2. 4-methyl-2-oxopentanoate dehydrogenase (acylating) (2KETO-4METHYL-PENTANOATE-DEHYDROG-RXN)
   4-methyl-2-oxopentanoate + CoA + NAD+ -> 3-methylbutanoyl-CoA + CO2 + NADH  (cytosol)
   Genes: EsuBft356_2

quinate degradation II
1. shikimate 3-dehydrogenase (NADP+) (QUINATE-5-DEHYDROGENASE-RXN)
   L-quinate + NAD(P)+ -> NAD(P)H + H+ + 3-dehydroquinate  (cytosol)
   Genes: EsuBft68_21
2. 3-dehydroquinate dehydratase (3-DEHYDROQUINATE-DEHYDRATASE-RXN)
   3-dehydroquinate <-> H2O + 3-dehydroshikimate  (cytosol)
   Genes: (EsuBft440_9) or (EsuBft68_21) or (EsuBft428_8) or (EsuBft555_6 and EsuBft428_8)

quinate degradation I
1. 3-dehydroquinate dehydratase (3-DEHYDROQUINATE-DEHYDRATASE-RXN)
   3-dehydroquinate <-> H2O + 3-dehydroshikimate  (cytosol)
   Genes: (EsuBft440_9) or (EsuBft68_21) or (EsuBft428_8) or (EsuBft555_6 and EsuBft428_8)

gallate biosynthesis
1. 3-dehydroquinate dehydratase (3-DEHYDROQUINATE-DEHYDRATASE-RXN)
   3-dehydroquinate <-> H2O + 3-dehydroshikimate  (cytosol)
   Genes: (EsuBft440_9) or (EsuBft68_21) or (EsuBft428_8) or (EsuBft555_6 and EsuBft428_8)

3-dehydroquinate biosynthesis I
1. Phosphoenolpyruvate:D-erythrose-4-phosphate (DAHPSYN-RXN)
   phosphoenolpyruvate + D-erythrose 4-phosphate + H2O <-> 3-deoxy-D-arabino-heptulosonate 7-phosphate + phosphate  (cytosol)
   Genes: (EsuBft213_18) or (EsuBft419_7)
2. 3-dehydroquinate synthase (3-DEHYDROQUINATE-SYNTHASE-RXN)
   3-deoxy-D-arabino-heptulosonate 7-phosphate -> 3-dehydroquinate + phosphate  (cytosol)
   Genes: (EsuBft555_6) or (EsuBft68_21) or (EsuBft428_8) or (EsuBft2060_3 and EsuBft3427_2) or (EsuBft555_6 and EsuBft428_8) or (EsuBft555_9) or (EsuBft555_7) or (EsuBft555_8)

superpathway of fatty acid biosynthesis initiation (E. coli)
1. Acyl-[acyl-carrier-protein]:malonyl-[acyl-carrier-protein] (3-OXOACYL-ACP-SYNTH-BASE-RXN)
   an acetyl-[acp] + a malonyl-[acp] + H+ -> a soluble [acyl-carrier protein] + an acetoacetyl-[acp] + CO2  (cytosol)
   Genes: (EsuBft304_11 and EsuBft286_14) or (EsuBft717_10) or (EsuBft795_4) or (EsuBft304_12) or (EsuBft1279_8) or (EsuBft213_6) or (EsuBft286_14) or (EsuBft304_11) or (EsuBft717_9 and EsuBft717_10) or (EsuBft88_49) or (EsuBft304_13)
2. S-acetyltransferase (ACP-S-ACETYLTRANSFER-RXN)
   acetyl-CoA + a soluble [acyl-carrier protein] <-> CoA + an acetyl-[acp]  (cytosol)
   Genes: (EsuBft683_9 and EsuBft683_10) or (EsuBft1009_4) or (EsuBft560_23) or (EsuBft683_10) or (EsuBft486_13) or (EsuBft183_8) or (EsuBft906_8)

protocatechuate degradation II (ortho-cleavage pathway)
1. 4-Carboxymethylbut-3-en-4-olide enol-lactonohydrolase (3-OXOADIPATE-ENOL-LACTONASE-RXN)
   H2O + (4,5-dihydro-5-oxofuran-2-yl)-acetate -> H+ + 3-oxoadipate  (cytosol)
   Genes: EsuBft232_6

catechol degradation to beta-ketoadipate
1. 4-Carboxymethylbut-3-en-4-olide enol-lactonohydrolase (3-OXOADIPATE-ENOL-LACTONASE-RXN)
   H2O + (4,5-dihydro-5-oxofuran-2-yl)-acetate -> H+ + 3-oxoadipate  (cytosol)
   Genes: EsuBft232_6

tRNA splicing II
1. tRNA-intron endonuclease (3.1.27.9-RXN)
   a polycistronic tRNA precursor -> a 5'-half-tRNA molecule with a 2',3'-cyclic phosphate end + a 3'-half-tRNA molecule with a 5'-OH end + a tRNA intron with a 2',3'-cyclic phosphate and a 5'-hydroxyl terminus  (cytosol)
   Genes: (EsuBft2022_4) or (EsuBft52_2) or (EsuBft2022_5)

fructose 2,6-bisphosphate biosynthesis
1. fructose-2,6-bisphosphate 2-phosphatase (3.1.3.46-RXN)
   H2O + β-D-fructose 2,6-bisphosphate -> phosphate + β-D-fructofuranose 6-phosphate  (cytosol)
   Genes: (EsuBft41_22) or (EsuBft50_4) or (EsuBft144_23 and EsuBft144_22) or (EsuBft144_23) or (EsuBft522_20) or (EsuBft144_22) or (EsuBft271_7) or (EsuBft1332_4) or (EsuBft873_4) or (EsuBft522_21) or (EsuBft522_23) or (EsuBft41_24) or (EsuBft533_7) or (EsuBft522_22) or (EsuBft41_23)
2. 6-phosphofructo-2-kinase (6-PHOSPHOFRUCTO-2-KINASE-RXN)
   β-D-fructofuranose 6-phosphate + ATP -> H+ + β-D-fructose 2,6-bisphosphate + ADP  (cytosol)
   Genes: (EsuBft41_22) or (EsuBft144_23) or (EsuBft873_4) or (EsuBft50_4) or (EsuBft522_20) or (EsuBft144_22) or (EsuBft873_5) or (EsuBft144_23 and EsuBft144_22) or (EsuBft522_21) or (EsuBft522_23) or (EsuBft41_23) or (EsuBft522_22) or (EsuBft41_24)

2-deoxy-D-glucose 6-phosphate degradation
1. 2-Deoxy-D-glucose 6-phosphate phosphohydrolase (3.1.3.68-RXN)
   H2O + 2-deoxy-D-glucose 6-phosphate -> 2-deoxy-D-glucose + phosphate  (cytosol)
   Genes: EsuBft118_10

D-myo-inositol-5-phosphate metabolism
1. phosphatidylinositol phospholipase C (3.1.4.11-RXN)
   a 1-phosphatidyl-1D-myo-inositol 4,5-bisphosphate + H2O -> a 1,2-diacyl-sn-glycerol + D-myo-inositol (1,4,5)-trisphosphate + H+  (cytosol)
   Genes: (EsuBft515_13) or (EsuBft659_9) or (EsuBft515_14)
2. phosphatidylinositol-3,5-bisphosphate 3-phosphatase (RXN-10958)
   1-phosphatidyl-1D-myo-inositol 3,5-bisphosphate + H2O -> a 1-phosphatidyl-1D-myo-inositol 5-phosphate + phosphate  (cytosol)
   Genes: (EsuBft139_8) or (EsuBft875_2) or (EsuBft72_26) or (EsuBft107_6) or (EsuBft347_4) or (EsuBft815_7) or (EsuBft657_8) or (EsuBft107_7) or (EsuBft415_7) or (EsuBft453_15) or (EsuBft657_7)

protein N-glycosylation processing phase (yeast)
1. Glc3Man9NAc2 oligosaccharide glucosidase (3.2.1.106-RXN)
   Glc3Man9(GlcNAc)2-[protein] + H2O -> Glc2Man9(GlcNAc)2-[protein] + β-D-glucopyranose  (cytosol)
   Genes: (EsuBft1116_5) or (EsuBft379_12) or (EsuBft240_4) or (EsuBft1612_4) or (EsuBft860_9) or (EsuBft1612_2) or (EsuBft333_16) or (EsuBft860_7) or (EsuBft860_8) or (EsuBft333_17) or (EsuBft333_18) or (EsuBft1612_3) or (EsuBft379_13) or (EsuBft1513_4)

protein N-glycosylation processing phase (plants and animals)
1. Glc3Man9NAc2 oligosaccharide glucosidase (3.2.1.106-RXN)
   Glc3Man9(GlcNAc)2-[protein] + H2O -> Glc2Man9(GlcNAc)2-[protein] + β-D-glucopyranose  (cytosol)
   Genes: (EsuBft1116_5) or (EsuBft379_12) or (EsuBft240_4) or (EsuBft1612_4) or (EsuBft860_9) or (EsuBft1612_2) or (EsuBft333_16) or (EsuBft860_7) or (EsuBft860_8) or (EsuBft333_17) or (EsuBft333_18) or (EsuBft1612_3) or (EsuBft379_13) or (EsuBft1513_4)
2. endo-alpha-D-mannosidase (3.2.1.130-RXN)
   GlcMan9(GlcNAc)2-[protein] + H2O -> Man8(GlcNAc)2-[protein] (isomer 8A1,2,3B1,2) + D-glucosyl-α(1→3)- α-D-mannose  (cytosol)
   Genes: (EsuBft616_4) or (EsuBft451_5)

chitin degradation III (Serratia)
1. chitinase (3.2.1.14-RXN)
   chitin + H2O -> 2 a chitodextrin  (cytosol)
   Genes: (EsuBft117_11) or (EsuBft510_12) or (EsuBft772_6) or (EsuBft298_10)
2. N,N'-diacetylchitobiose β-N-acetylglucosaminidase (RXN-12625)
   N,N'-diacetylchitobiose + H2O -> 2 N-Acetyl-D-glucosamine  (cytosol)
   Genes: (EsuBft627_10) or (EsuBft627_11)

chitin degradation I (archaea)
1. chitinase (3.2.1.14-RXN)
   chitin + H2O -> 2 a chitodextrin  (cytosol)
   Genes: (EsuBft117_11) or (EsuBft510_12) or (EsuBft772_6) or (EsuBft298_10)
2. N-Acetyl-D-glucosamine amidohydrolase (N-ACETYLGLUCOSAMINE-DEACETYLASE-RXN)
   N-Acetyl-D-glucosamine + H2O <-> D-glucosamine + acetate  (cytosol)
   Genes: (EsuBft2510_3 and EsuBft285_2) or (EsuBft783_12)